A KEGG organism pathway
Organism: Trichoderma atroviride (Eukaryotes > Fungi > Ascomycetes > Sordariomycetes)
Derived from the reference map by orthology, which does not show that the pathway is active here.

## Reactions
2-Aminoethylphosphonate => CMP-2-aminoethylphosphonate. CTP + 2-Aminoethylphosphonate <=> Diphosphate + CMP-2-aminoethylphosphonate (R04247, EC 2.7.7.14). Catalysed by ethanolamine-phosphate cytidylyltransferase: TrAtP1_007097 (25782425).
CMP-2-aminoethylphosphonate => Diacylglyceryl-2-aminoethylphosphonate. CMP-2-aminoethylphosphonate + 1,2-Diacyl-sn-glycerol <=> CMP + Diacylglyceryl-2-aminoethylphosphonate (R04920, EC 2.7.8.1). Catalysed by ethanolaminephosphotransferase: TrAtP1_001837 (25781868), TrAtP1_006672 (25782500).
N-Trimethyl-2-aminoethylphosphonate => CMP-N-trimethyl-2-aminoethylphosphonate. CTP + N-Trimethyl-2-aminoethylphosphonate <=> Diphosphate + CMP-N-trimethyl-2-aminoethylphosphonate (R02590, EC 2.7.7.15). Catalysed by choline-phosphate cytidylyltransferase: TrAtP1_003679 (25781565).
2-Aminoethylphosphonate => (2-Amino-1-hydroxyethyl)phosphonate. 2-Aminoethylphosphonate + 2-Oxoglutarate + Oxygen <=> (2-Amino-1-hydroxyethyl)phosphonate + Succinate + CO2 (R10724, EC 1.14.11.46). Catalysed by 2-aminoethylphosphonate dioxygenase: TrAtP1_007077 (25785658).

Name of this pathway: Phosphonate and phosphinate metabolism - Trichoderma atroviride
KEGG pathway tatv00440
Class: Metabolism > Metabolism of other amino acids
